Galactose metabolism - Borrelia maritima
KEGG pathway bmat00052
Organism: Borrelia maritima (Prokaryotes > Bacteria > Spirochaetota > Borreliella)
Genes are placed on KEGG's reference pathway by orthology. The organism may not use every step.
Only part of this genome's gene assignments is listed here.
Class: Metabolism > Carbohydrate metabolism

Reactions:
  D-Tagatose 6-phosphate <=> D-Tagatose 1,6-bisphosphate. D-Tagatose 6-phosphate + ATP <=> D-Tagatose 1,6-bisphosphate + ADP (R03236, EC 2.7.1.11). Catalysed by 6-phosphofructokinase 1: DB723_03665.
  D-Tagatose 6-phosphate <=> D-Tagatose 1,6-bisphosphate. CTP + D-Tagatose 6-phosphate <=> CDP + D-Tagatose 1,6-bisphosphate (R03237, EC 2.7.1.11). Catalysed by 6-phosphofructokinase 1: DB723_03665.
  D-Tagatose 6-phosphate <=> D-Tagatose 1,6-bisphosphate. UTP + D-Tagatose 6-phosphate <=> UDP + D-Tagatose 1,6-bisphosphate (R03238, EC 2.7.1.11). Catalysed by 6-phosphofructokinase 1: DB723_03665.
  D-Tagatose 6-phosphate <=> D-Tagatose 1,6-bisphosphate. ITP + D-Tagatose 6-phosphate <=> IDP + D-Tagatose 1,6-bisphosphate (R03239, EC 2.7.1.11). Catalysed by 6-phosphofructokinase 1: DB723_03665.
  D-Glucose 1-phosphate <=> UDP-glucose. UTP + D-Glucose 1-phosphate <=> Diphosphate + UDP-glucose (R00289, EC 2.7.7.9). Catalysed by UTP--glucose-1-phosphate uridylyltransferase: DB723_01015.
